# Cobalamin transport and metabolism - Roseobacter fucihabitans
KEGG pathway rfu04980
Organism: Roseobacter fucihabitans (Prokaryotes > Bacteria > Alphaproteobacteria > Roseobacter)
Derived from the reference map by orthology, which does not show that the pathway is active here.
Class: Organismal Systems > Digestive system

Interactions and regulation (reference wiring, genes placed by orthology)
* ROLI_005020 [MMAB] activates Cob(II)alamin by binding.
* Cobamide coenzyme activates mcm.
* Cobamide coenzyme binds argK.
* argK binds mcm.

Genes
* ROLI_005020: Corrinoid adenosyltransferase [K00798; EC 2.5.1.17]
* argK (ROLI_030520): (GenBank) GTPase ArgK [K07588; EC 3.6.5.-]
* mcm (ROLI_029040): (GenBank) Methylmalonyl-CoA mutase [K01847; EC 5.4.99.2]
* ROLI_022060: hypothetical protein [K00548; EC 2.1.1.13]
* metH_1 (ROLI_023900): (GenBank) Methionine synthase [K00548; EC 2.1.1.13]
